A KEGG organism pathway
Organism: Salvelinus namaycush (lake trout) (Eukaryotes > Animals > Fishes > other Teleostei)
Derived from the reference map by orthology, which does not show that the pathway is active here.

[Reactions]
* Lactosylceramide => iGb3-Cer. UDP-D-galactose + Lactosylceramide <=> UDP + iGb3-Cer (R11320, EC 2.4.1.87). Catalysed by alpha-1,3-galactosyltransferase 2: 120020412, 120065536.
* iGb4-Cer => (Gal)2 (GalNAc)2 (Glc)1 (Cer)1. UDP-N-acetyl-D-galactosamine + iGb4-Cer <=> UDP + G02977 (R11322, EC 2.4.1.88). Catalysed by globoside alpha-N-acetylgalactosaminyltransferase: 120021890, 120034500, 120034688, 120043974, 120044497, 120044499, 120049126, 120049185, 120049430, 120050483, 120056744.
* Globotriaosylceramide => Lactosylceramide. H2O + Globotriaosylceramide <=> D-Galactose + Lactosylceramide (R05961, EC 3.2.1.22). Catalysed by alpha-galactosidase: gla (120047992).
* Globoside => Globotriaosylceramide. H2O + Globoside <=> N-Acetyl-D-galactosamine + Globotriaosylceramide (R05963, EC 3.2.1.52). Catalysed by hexosaminidase: 120020927, 120026090, 120039940.
* (Gal)4 (GalNAc)1 (Glc)1 (GlcNAc)1 (Cer)1 => (Gal)4 (GalNAc)1 (Glc)1 (GlcNAc)1 (LFuc)1 (Cer)1. GDP-L-fucose + G00103 <=> GDP + G00104 (R05904, EC 2.4.1.152). Catalysed by 4-galactosyl-N-acetylglucosaminide 3-alpha-L-fucosyltransferase: 120019384, 120019385, 120019502, 120019551, 120019553, 120019570, 120022436, 120023361, 120024210, 120024535, fut9a (120025172), 120032330, 120032346, 120034273, 120034279, 120049410.
* Galactosylgloboside => Monosialylgalactosylgloboside. CMP-N-acetylneuraminate + Galactosylgloboside <=> CMP + Monosialylgalactosylgloboside (R05967, EC 2.4.3.2). Catalysed by beta-galactoside alpha-2,3-sialyltransferase (sialyltransferase 4A): 120022419, 120027304, 120027435; beta-galactoside alpha-2,3-sialyltransferase (sialyltransferase 4B): 120053442, st3gal2 (120066231).
* Monosialylgalactosylgloboside => V3(NeuAc)2-Gb5Cer. Monosialylgalactosylgloboside + CMP-N-acetylneuraminate <=> V3(NeuAc)2-Gb5Cer + CMP (R13175, EC 2.4.3.8). Catalysed by alpha-N-acetylneuraminate alpha-2,8-sialyltransferase (sialyltransferase 8A): 120036006, 120040271.
* Globoside => Forssman antigen. UDP-N-acetyl-D-galactosamine + Globoside <=> UDP + Forssman antigen (R05965, EC 2.4.1.88). Catalysed by globoside alpha-N-acetylgalactosaminyltransferase: 120021890, 120034500, 120034688, 120043974, 120044497, 120044499, 120049126, 120049185, 120049430, 120050483, 120056744.
* Forssman antigen => Globoside. H2O + Forssman antigen <=> N-Acetyl-D-galactosamine + Globoside (R05966, EC 3.2.1.49). Catalysed by alpha-N-acetylgalactosaminidase: 120024125, 120047526.

The pathway described above: Glycosphingolipid biosynthesis - globo and isoglobo series - Salvelinus namaycush (lake trout)
KEGG pathway snh00603
Class: Metabolism > Glycan biosynthesis and metabolism
